Pathway: Phenylalanine metabolism - Desulfosporosinus acidiphilus
KEGG pathway dai00360
Organism: Desulfosporosinus acidiphilus (Prokaryotes > Bacteria > Clostridia > Desulfosporosinus)
The steps and any description are KEGG's general ones. This genome's genes are matched to them by orthology.
Class: Metabolism > Amino acid metabolism

Reactions:
* Phenylacetic acid => Phenylacetyl-CoA. ATP + Phenylacetic acid + CoA <=> AMP + Diphosphate + Phenylacetyl-CoA (R02539, EC 6.2.1.30). Catalysed by phenylacetate-CoA ligase: Desaci_3693, Desaci_0411.
* (3S)-3-Hydroxyadipyl-CoA => 3-Oxoadipyl-CoA. (3S)-3-Hydroxyadipyl-CoA + NAD+ <=> 3-Oxoadipyl-CoA + NADH + H+ (R06941, EC 1.1.1.157). Catalysed by 3-hydroxybutyryl-CoA dehydrogenase: Desaci_2928, Desaci_2340, Desaci_0698, Desaci_0700, Desaci_1057, Desaci_1075, Desaci_3614.
* Phenylacetyl-CoA => Phenylacetic acid. Phenylacetyl-CoA + H2O <=> Phenylacetic acid + CoA (R09840, EC 3.1.2.-). Catalysed by acyl-CoA thioesterase: Desaci_1971.
* Phenylpyruvate <=> L-Phenylalanine. L-Phenylalanine + 2-Oxoglutarate <=> Phenylpyruvate + L-Glutamate (R00694, EC 2.6.1.1, 2.6.1.9). Catalysed by histidinol-phosphate aminotransferase: Desaci_0930; aspartate aminotransferase: Desaci_2207.
